Coenzyme A biosynthesis in Pantoea latae

Class: Cofactor biosynthesis. Proteins placed by automatic annotation (unreviewed entries).

Sub-pathway: CoA from (R)-pantothenate
Step 1 of 5: pantothenate kinase (EC 2.7.1.33). Genes: coaA (B2J69_22280, A0A1V9D8B3)
  (R)-pantothenate + ATP = (R)-4'-phosphopantothenate + ADP + H(+) [RHEA:16373]
Step 3 of 5: phosphopantothenoylcysteine decarboxylase (EC 4.1.1.36); phosphopantothenate--cysteine ligase (CTP) (EC 6.3.2.5). Genes: coaBC (B2J69_07145, A0A1V9DM33)
  N-[(R)-4-phosphopantothenoyl]-L-cysteine + H(+) = (R)-4'-phosphopantetheine + CO2 [RHEA:16793]
  (R)-4'-phosphopantothenate + L-cysteine + CTP = N-[(R)-4-phosphopantothenoyl]-L-cysteine + CMP + diphosphate + H(+) [RHEA:19397]
Step 4 of 5: pantetheine-phosphate adenylyltransferase (EC 2.7.7.3). Genes: coaD (B2J69_07170, A0A1V9DM21)
  (R)-4'-phosphopantetheine + ATP + H(+) = 3'-dephospho-CoA + diphosphate [RHEA:19801]
Step 5 of 5: dephospho-CoA kinase (EC 2.7.1.24). Genes: coaE (B2J69_09285, A0A1V9DKD8)
  3'-dephospho-CoA + ATP = ADP + CoA + H(+) [RHEA:18245]
